Protein lipoylation via exogenous pathway in Staphylococcus aureus subsp. aureus NCTC 8325

Class: Protein modification. Proteins placed by automatic annotation (unreviewed entries).

Sub-pathway: protein N(6)-(lipoyl)lysine from lipoate
Step 1 of 2: lipoate--protein ligase (EC 6.3.1.20). Genes: SAOUHSC_00963 (Q2FZN7), SAOUHSC_00308 (Q2G147)
  L-lysyl-[lipoyl-carrier protein] + (R)-lipoate + ATP = N(6)-[(R)-lipoyl]-L-lysyl-[lipoyl-carrier protein] + AMP + diphosphate + H(+) [RHEA:49288]
